# Valine, leucine and isoleucine biosynthesis - Paraburkholderia aromaticivorans
KEGG pathway parb00290
Organism: Paraburkholderia aromaticivorans (Prokaryotes > Bacteria > Betaproteobacteria > Paraburkholderia)
Derived from the reference map by orthology, which does not show that the pathway is active here.
Class: Metabolism > Amino acid metabolism

Valine/isoleucine biosynthesis, pyruvate => valine / 2-oxobutanoate => isoleucine (module M00019, complete in this genome)
1) Pyruvate => (S)-2-Acetolactate. (S)-2-Acetolactate + CO2 <=> 2 Pyruvate (R00226, EC 2.2.1.6). Catalysed by acetolactate synthase I/II/III large subunit: ilvB (CJU94_18620), CJU94_11860, CJU94_05775, CJU94_19095, ilvB (CJU94_01105), CJU94_28355, ilvB (CJU94_24695); acetolactate synthase I/III small subunit: CJU94_18615.
2) (S)-2-Acetolactate <=> 3-Hydroxy-3-methyl-2-oxobutanoic acid (R05071, EC 1.1.1.86). Catalysed by ketol-acid reductoisomerase: CJU94_18610.
3) 3-Hydroxy-3-methyl-2-oxobutanoic acid <=> (R)-2,3-Dihydroxy-3-methylbutanoate. (R)-2,3-Dihydroxy-3-methylbutanoate + NADP+ <=> 3-Hydroxy-3-methyl-2-oxobutanoic acid + NADPH + H+ (R04440, EC 1.1.1.86). Catalysed by ketol-acid reductoisomerase: CJU94_18610.
Alternative to steps 2-3: (S)-2-Acetolactate => (R)-2,3-Dihydroxy-3-methylbutanoate. (R)-2,3-Dihydroxy-3-methylbutanoate + NADP+ <=> (S)-2-Acetolactate + NADPH + H+ (R04439, EC 1.1.1.86). Catalysed by ketol-acid reductoisomerase: CJU94_18610.
4) (R)-2,3-Dihydroxy-3-methylbutanoate => 3-Methyl-2-oxobutanoic acid. (R)-2,3-Dihydroxy-3-methylbutanoate <=> 3-Methyl-2-oxobutanoic acid + H2O (R04441, EC 4.2.1.9). Catalysed by dihydroxy-acid dehydratase: CJU94_30650, ilvD (CJU94_01345), CJU94_25995.
5) 3-Methyl-2-oxobutanoic acid => L-Valine. L-Valine + 2-Oxoglutarate <=> 3-Methyl-2-oxobutanoic acid + L-Glutamate (R01214, EC 2.6.1.42). Catalysed by branched-chain amino acid aminotransferase: CJU94_08565.
6) New starting compound: 2-Oxobutanoate => (S)-2-Aceto-2-hydroxybutanoate. Pyruvate + 2-Oxobutanoate <=> (S)-2-Aceto-2-hydroxybutanoate + CO2 (R08648, EC 2.2.1.6). Catalysed by acetolactate synthase I/II/III large subunit: ilvB, CJU94_11860, CJU94_05775, CJU94_19095, CJU94_28355; acetolactate synthase I/III small subunit: CJU94_18615.
7) (S)-2-Aceto-2-hydroxybutanoate <=> (R)-3-Hydroxy-3-methyl-2-oxopentanoate (R05069, EC 1.1.1.86). Catalysed by ketol-acid reductoisomerase: CJU94_18610.
8) (R)-3-Hydroxy-3-methyl-2-oxopentanoate <=> (R)-2,3-Dihydroxy-3-methylpentanoate. (R)-2,3-Dihydroxy-3-methylpentanoate + NADP+ <=> (R)-3-Hydroxy-3-methyl-2-oxopentanoate + NADPH + H+ (R05068, EC 1.1.1.86). Catalysed by ketol-acid reductoisomerase: CJU94_18610.
9) (R)-2,3-Dihydroxy-3-methylpentanoate => (S)-3-Methyl-2-oxopentanoic acid. (R)-2,3-Dihydroxy-3-methylpentanoate <=> (S)-3-Methyl-2-oxopentanoic acid + H2O (R05070, EC 4.2.1.9). Catalysed by dihydroxy-acid dehydratase: CJU94_30650, ilvD, CJU94_25995.
10) (S)-3-Methyl-2-oxopentanoic acid => L-Isoleucine. L-Isoleucine + 2-Oxoglutarate <=> (S)-3-Methyl-2-oxopentanoic acid + L-Glutamate (R02199, EC 2.6.1.42). Catalysed by branched-chain amino acid aminotransferase: CJU94_08565.

Leucine biosynthesis, 2-oxoisovalerate => 2-oxoisocaproate (module M00432, complete in this genome)
1) 3-Methyl-2-oxobutanoic acid + Acetyl-CoA => alpha-Isopropylmalate. alpha-Isopropylmalate + CoA <=> Acetyl-CoA + 3-Methyl-2-oxobutanoic acid + H2O (R01213, EC 2.3.3.13). Catalysed by 2-isopropylmalate synthase: CJU94_18595, CJU94_03695, leuA (CJU94_11455).
2) alpha-Isopropylmalate <=> (2R,3S)-3-Isopropylmalate. alpha-Isopropylmalate <=> 2-Isopropylmaleate + H2O (R03968, EC 4.2.1.33). Catalysed by 3-isopropylmalate/(R)-2-methylmalate dehydratase large subunit: leuC (CJU94_35335), CJU94_24285, leuC (CJU94_29210), CJU94_30530; 3-isopropylmalate/(R)-2-methylmalate dehydratase small subunit: leuD (CJU94_35340), leuD (CJU94_29220), CJU94_30535. Then: (2R,3S)-3-Isopropylmalate <=> 2-Isopropylmaleate + H2O (R04001, EC 4.2.1.33). Catalysed by 3-isopropylmalate/(R)-2-methylmalate dehydratase large subunit: leuC, CJU94_24285, CJU94_30530; 3-isopropylmalate/(R)-2-methylmalate dehydratase small subunit: leuD, CJU94_30535.
3) (2R,3S)-3-Isopropylmalate => 4-Methyl-2-oxopentanoate. (2R,3S)-3-Isopropylmalate + NAD+ <=> (2S)-2-Isopropyl-3-oxosuccinate + NADH + H+ (R04426, EC 1.1.1.85). Catalysed by 3-isopropylmalate dehydrogenase: leuB (CJU94_35345), leuB (CJU94_29225). Then: 4-Methyl-2-oxopentanoate + CO2 <=> (2S)-2-Isopropyl-3-oxosuccinate (R01652). Non-enzymatic.

Isoleucine biosynthesis, pyruvate => 2-oxobutanoate (module M00535, partly present)
1) Pyruvate => (R)-2-Methylmalate. Reaction R07399. No gene is listed for this step.
2) (R)-2-Methylmalate => 2-Methylmaleate. (R)-2-Methylmalate <=> 2-Methylmaleate + H2O (R03896, EC 4.2.1.35). Catalysed by 3-isopropylmalate/(R)-2-methylmalate dehydratase large subunit: leuC, CJU94_24285, CJU94_30530; 3-isopropylmalate/(R)-2-methylmalate dehydratase small subunit: leuD, CJU94_30535.
3) 2-Methylmaleate => D-erythro-3-Methylmalate. 2-Methylmaleate + H2O <=> D-erythro-3-Methylmalate (R03898, EC 4.2.1.35). Catalysed by 3-isopropylmalate/(R)-2-methylmalate dehydratase large subunit: leuC, CJU94_24285, CJU94_30530; 3-isopropylmalate/(R)-2-methylmalate dehydratase small subunit: leuD, CJU94_30535.
4) D-erythro-3-Methylmalate => 2-Oxobutanoate. 2-Oxobutanoate + CO2 + NADH + H+ <=> D-erythro-3-Methylmalate + NAD+ (R00994, EC 1.1.1.85). Catalysed by 3-isopropylmalate dehydrogenase: leuB.

Further reactions
L-Threonine => 2-Oxobutanoate. L-Threonine <=> 2-Oxobutanoate + Ammonia (R00996, EC 4.3.1.19). Catalysed by threonine dehydratase: ilvA (CJU94_03040), CJU94_15810, ilvA (CJU94_14245).
3-Methyl-2-oxobutanoic acid <=> L-Valine. L-Valine + Pyruvate <=> 3-Methyl-2-oxobutanoic acid + L-Alanine (R01215, EC 2.6.1.66). Catalysed by alanine-synthesizing transaminase: CJU94_16140.
L-Leucine <=> 4-Methyl-2-oxopentanoate. L-Leucine + 2-Oxoglutarate <=> 4-Methyl-2-oxopentanoate + L-Glutamate (R01090, EC 2.6.1.42). Catalysed by branched-chain amino acid aminotransferase: CJU94_08565.

Modules complete in this genome
Valine/isoleucine biosynthesis, pyruvate => valine / 2-oxobutanoate => isoleucine (M00019)
Isoleucine biosynthesis, threonine => 2-oxobutanoate => isoleucine (M00570)
Leucine biosynthesis, 2-oxoisovalerate => 2-oxoisocaproate (M00432)
